Organism: Xanthomonas albilineans GPE PC73. Proteins placed by automatic annotation (unreviewed entries).

Member: aldose 1-epimerase (EC 5.1.3.3). Genes: galM (XALc_0947, D2UCA4)
  alpha-D-glucose = beta-D-glucose [RHEA:10264]

Pathway: hexose metabolism (carbohydrate metabolism) in Xanthomonas albilineans GPE PC73.
